L-phenylalanine biosynthesis in Zymomonas mobilis subsp. mobilis ATCC 10988

Class: Amino-acid biosynthesis. Proteins placed by automatic annotation (unreviewed entries).

Sub-pathway: phenylpyruvate from prephenate
Step 1 of 1: prephenate dehydratase (EC 4.2.1.51). Genes: Zmob_1463 (A0A0H3G040)
  prephenate + H(+) = 3-phenylpyruvate + CO2 + H2O [RHEA:21648]
